Organism: Triticum aestivum
Source: MapMan bin assignment (PLAZA 5.0)

Genes assigned to this bin (6):
LOC123045655, LOC123046864, LOC123053527, LOC123054704, LOC123189418, LOC123190555

MapMan bin: Cell cycle organisation > cytokinesis > preprophase microtubule organization > microtubule-based motor protein (Kinesin-14)
Identifier: 13.4.1.6
Parent bin: Cell cycle organisation > cytokinesis > preprophase microtubule organization
